Exchange and demand reactions in Moraxella macacae 0408225
Subsystem of EMBL GEMs Moraxella macacae 0408225, a genome-scale metabolic model of Moraxella macacae 0408225. It holds 107 reactions.

Boundary reactions, extracellular space, both ways: H2O; H+; 2-Phosphoglycolate; L-Leucine; L-Alanine; Chloride; 5-Methylthio-D-ribose; Acetoacetate; Acetaldehyde; Acetate; Choline; Phosphate; R Acetoin; Ammonium; Adenine; L-Asparagine; D-Alanine; Glycine; L-Serine; L-Threonine; Fe3+; L-Lysine; L-Aspartate; Potassium; L-Proline; Methanol; Butyrate (n-C4:0); Benzoate; Calcium; Citrate; Magnesium; Mn2+; Co2+; Zinc; Formate; Oxalate; CO2; Cu2+; O2; L-Glutamate; Diacetyl; Decanoate (n-C10:0); D-Lactate; D-Serine; Ethanolamine; Ethanol; H2; Fe2+; Enterochelin; Fe-enterobactin; D-Fructose; Sn-Glycero-3-phosphocholine; Sn-Glycero-3-phosphoethanolamine; Reduced glutathione; D-Glucuronate; D-Glyceraldehyde; Glycine betaine; Glycolate; Glycerol; Oxidized glutathione; Hydrogen peroxide; Guanine; Hydrogen sulfide; Protoheme; 4-Hydroxyphenylacetate; Hypoxanthine; Taurine; Isocitrate; L-Isoleucine; KDO(2)-lipid IV(A); L-alanine-L-glutamate; L-Lactate; L-Methionine; Molybdate; Methanesulfonate; Nitrous oxide; NMN; Nitrite; UMP; N Ribosylnicotinamide C11H15N2O5; Nitrate; Nitric oxide; Octanoate (n-C8:0); Phenylacetic acid; Propionate (n-C3:0); L-Prolinylglycine; O-Phospho-L-serine; Putrescine; Pyruvate; Sulfate; L-Valine; Spermidine; Shikimate; Sulfite; Sulfur; L-Threonine O-3-phosphate; Trimethylamine; Trimethylamine N-oxide; Toluene; Thiosulfate; Uracil.

Boundary reactions, cytosol, leaves the system: 2-Octaprenyl-6-hydroxyphenol; P-Cresol; 4-Hydroxy-benzyl alcohol; 5'-deoxyribose; Bis-molybdopterin guanine dinucleotide; Lipoate (protein bound).